Protein modification > glycosylation > N-linked glycosylation > oligosaccharyl transferase (OST) complex > component DGL1
Asparagus officinalis, MapMan bin assignment (PLAZA 5.0)

Identifier: 18.1.1.5.5
Parent bin: Protein modification > glycosylation > N-linked glycosylation > oligosaccharyl transferase (OST) complex

Genes assigned to this bin (2):
- evm.TU.AsparagusV1_03.1119.V1.1
- evm.TU.AsparagusV1_07.3864.V1.1
